XMP biosynthesis via de novo pathway in Platysteira castanea

Class: Purine metabolism. Proteins placed by automatic annotation (unreviewed entries).

Sub-pathway: XMP from IMP
Step 1 of 1: IMP dehydrogenase (EC 1.1.1.205). Genes: Impdh2 (DYACAS_R06981, A0A7K5V3W4)
  IMP + NAD(+) + H2O = XMP + NADH + H(+) [RHEA:11708]
